Glyoxylate cycle in Cognatiyoonia koreensis

Class: Carbohydrate metabolism. Proteins placed by automatic annotation (unreviewed entries).

Sub-pathway: (S)-malate from isocitrate
Step 2 of 2: malate synthase (EC 2.3.3.9). Genes: glcB (SAMN04488515_1588, A0A1I0Q1F2)
  glyoxylate + acetyl-CoA + H2O = (S)-malate + CoA + H(+) [RHEA:18181]
